A KEGG organism pathway
Organism: Myxococcus landrumensis (Prokaryotes > Bacteria > Myxococcota > Myxococcus)
Genes are placed on KEGG's reference pathway by orthology. The organism may not use every step.
Only part of this genome's gene assignments is listed here.

Reaction sequence 1 (genes listed for only part of it)
Step 1: UDP-N-acetyl-alpha-D-glucosamine => UDP-3-O-(3-hydroxytetradecanoyl)-N-acetylglucosamine. (3R)-3-Hydroxytetradecanoyl-[acyl-carrier protein] + UDP-N-acetyl-alpha-D-glucosamine <=> Acyl-carrier protein + UDP-3-O-(3-hydroxytetradecanoyl)-N-acetylglucosamine (R04567, EC 2.3.1.129). Catalysed by UDP-N-acetylglucosamine acyltransferase: lpxA (JY572_00720).
Step 2: UDP-3-O-(3-hydroxytetradecanoyl)-N-acetylglucosamine => UDP-3-O-(3-hydroxytetradecanoyl)-D-glucosamine. Reaction R04587.
Step 3: UDP-3-O-(3-hydroxytetradecanoyl)-D-glucosamine => UDP-2,3-bis(3-hydroxytetradecanoyl)glucosamine. UDP-3-O-(3-hydroxytetradecanoyl)-D-glucosamine + (3R)-3-Hydroxytetradecanoyl-[acyl-carrier protein] <=> UDP-2,3-bis(3-hydroxytetradecanoyl)glucosamine + Acyl-carrier protein (R04550, EC 2.3.1.191). Catalysed by UDP-3-O-[3-hydroxymyristoyl] glucosamine N-acyltransferase: lpxD (JY572_00710).
Step 4: UDP-2,3-bis(3-hydroxytetradecanoyl)glucosamine => Lipid X. UDP-2,3-bis(3-hydroxytetradecanoyl)glucosamine + H2O <=> UMP + Lipid X (R04549, EC 3.6.1.54). Catalysed by UDP-2,3-diacylglucosamine hydrolase: lpxI (JY572_00725).
Step 5: UDP-2,3-bis(3-hydroxytetradecanoyl)glucosamine + Lipid X => Lipid A disaccharide. UDP-2,3-bis(3-hydroxytetradecanoyl)glucosamine + Lipid X <=> UDP + Lipid A disaccharide (R04606, EC 2.4.1.182). Catalysed by lipid-A-disaccharide synthase: lpxB (JY572_00750).
Step 6: Lipid A disaccharide => 2,3,2'3'-Tetrakis(3-hydroxytetradecanoyl)-D-glucosaminyl-1,6-beta-D-glucosamine 1,4'-bisphosphate. ATP + Lipid A disaccharide <=> ADP + 2,3,2'3'-Tetrakis(3-hydroxytetradecanoyl)-D-glucosaminyl-1,6-beta-D-glucosamine 1,4'-bisphosphate (R04657, EC 2.7.1.130). Catalysed by tetraacyldisaccharide 4'-kinase: lpxK (JY572_00785).
Step 7: 2,3,2'3'-Tetrakis(3-hydroxytetradecanoyl)-D-glucosaminyl-1,6-beta-D-glucosamine 1,4'-bisphosphate => 3-Deoxy-D-manno-octulosonyl-lipid IV(A). Reaction R04658.
Step 8: 3-Deoxy-D-manno-octulosonyl-lipid IV(A) => KDO2-lipid IVA. Reaction R05074.
Step 9: KDO2-lipid IVA => Lauroyl-KDO2-lipid IV(A). Dodecanoyl-[acyl-carrier protein] + KDO2-lipid IVA <=> Lauroyl-KDO2-lipid IV(A) + Acyl-carrier protein (R05146, EC 2.3.1.241). Catalysed by Kdo2-lipid IVA lauroyltransferase/acyltransferase: JY572_21030.
Step 10: Lauroyl-KDO2-lipid IV(A) => KDO2-lipid A. Reaction R05075.

Further reactions
Octadecanoyl-[acyl-carrier protein] + H. pylori KDO2-lipid IVA <=> Stearoyl-KDO2-lipid IVA + Acyl-carrier protein (R12193, EC 2.3.1.-). Catalysed by Kdo2-lipid IVA lauroyltransferase/acyltransferase: JY572_21030.

Other genes on the map
JY572_00805: glycosyltransferase family 9 protein [K02849; EC 2.4.99.25]

Name of this pathway: Lipopolysaccharide biosynthesis - Myxococcus landrumensis
KEGG pathway mlan00540
Class: Metabolism > Glycan biosynthesis and metabolism

Lipopolysaccharide (LPS) is the major component of the outer membrane of Gram-negative bacteria consisting of three domains: a hydrophobic anchor called lipid A, a non-repeating core oligosaccharide (OS) and a repetitive glycan polymer called O-antigen or O-polysaccharide (O-PS). The enzymes for the biosynthesis of lipid A are well conserved among Gram-negative bacterial species. The core OS connecting lipid A with O-antigen is divided into inner and outer parts. Five core types, K-12 and R1-R4, are identified in Escherichia coli, with the common inner part composed of Kdo (ketodeoxyoctulosonic acid) and Hep (heptose) residues and the outer part made of various sugar residues. O-antigen is the most variable part used for serotyping of pathogenic Escherichia coli, where about 170 types are known. All three domains are involved in toxicity, pathogenicity, antimicrobial resistance and other activities.
